# Predicted complex MTRFR-XDH
Organism: Homo sapiens
Complex Portal accession: CPX-21214

Components:
XDH (Xanthine dehydrogenase/oxidase, UniProt P47989)
MTRFR (Mitochondrial translation release factor in rescue, UniProt Q9H3J6)

hu.MAP: huMAP3_06062.1
Evidence: machine learning method evidence used in automatic assertion (ECO:0008004)